Organism: Alkalilimnicola ehrlichii. Proteins placed by automatic annotation (unreviewed entries).

Sub-pathway: (S)-malate from isocitrate
Step 2 of 2: malate synthase (EC 2.3.3.9). Genes: glcB (CAL65_03025, A0A3E0X0E5)
  glyoxylate + acetyl-CoA + H2O = (S)-malate + CoA + H(+) [RHEA:18181]

Pathway: glyoxylate cycle (carbohydrate metabolism) in Alkalilimnicola ehrlichii.
